Organism: Homo sapiens
Evidence: text mining, prediction, high-throughput screens or automatic expansion of pathway diagrams; not curated as such by hand

Text-mined or predicted regulation:
1. Transcription factors without a cited paper, each regulates transcription of [this gene product]: CTCF, E2F4, ETS1, FOXP1, MITF, STAT1, TFAP2C [PAZAR, DoRothEA confidence D]; MAX, MYC [ENCODE-proximal]

Intercellular roles and location: intracellular

Target: SPRYD4
Identifier: Q8WW59
Protein name: SPRY domain-containing protein 4